Organism: Pomacea canaliculata. Proteins placed by automatic annotation (unreviewed entries).

Sub-pathway: S-adenosyl-L-methionine from L-methionine
Step 1 of 1: methionine adenosyltransferase (EC 2.5.1.6). Genes: C0Q70_01456 (A0A2T7PZI7), C0Q70_02225 (A0A2T7Q1R8)
  L-methionine + ATP + H2O = S-adenosyl-L-methionine + phosphate + diphosphate [RHEA:21080]

Not placed at a step:
Other members. Genes: C0Q70_06078 (A0A2T7PN08)

Pathway: S-adenosyl-L-methionine biosynthesis (amino-acid biosynthesis) in Pomacea canaliculata.
